Organism: Petrimonas mucosa. Proteins placed by automatic annotation (unreviewed entries).

Member: mannonate dehydratase (EC 4.2.1.8). Genes: uxuA (ING2E5A_0408, A0A1G4G3Y8)
  D-mannonate = 2-dehydro-3-deoxy-D-gluconate + H2O [RHEA:20097]
Member: glucuronate isomerase (EC 5.3.1.12). Genes: uxaC (ING2E5A_1296, A0A1G4G6J8)
  aldehydo-D-galacturonate = keto-D-tagaturonate [RHEA:27702]
  D-glucuronate = D-fructuronate [RHEA:13049]

Pathway: pentose and glucuronate interconversion (carbohydrate metabolism) in Petrimonas mucosa.
